Organism: Setaria viridis
Source: MapMan bin assignment (PLAZA 5.0)

Genes assigned to this bin (3):
- LOC117840633 (catalase isozyme C)
- LOC117841557 (catalase isozyme 3)
- LOC117851458 (catalase isozyme 1)

MapMan bin: Redox homeostasis > enzymatic reactive oxygen scavenging > catalase
Identifier: 10.2.2
Parent bin: Redox homeostasis > enzymatic reactive oxygen scavenging
